L-proline biosynthesis in Streptomyces caelestis

Class: Amino-acid biosynthesis. Proteins placed by automatic annotation (unreviewed entries).

Sub-pathway: L-glutamate 5-semialdehyde from L-glutamate
Step 1 of 2: glutamate 5-kinase (EC 2.7.2.11). Genes: proB (ADK41_24720, A0A0N0S5D1), proB (HDA41_002665, A0A7W9H3G5)
  L-glutamate + ATP = L-glutamyl 5-phosphate + ADP [RHEA:14877]
Step 2 of 2: glutamate-5-semialdehyde dehydrogenase (EC 1.2.1.41). Genes: proA (ADK41_24710, A0A0M9X7A4), proA (HDA41_002663, A0A7W9LSQ2)
  L-glutamate 5-semialdehyde + phosphate + NADP(+) = L-glutamyl 5-phosphate + NADPH + H(+) [RHEA:19541]

Sub-pathway: L-proline from L-glutamate 5-semialdehyde
Step 1 of 1: pyrroline-5-carboxylate reductase (EC 1.5.1.2). Genes: proC (ADK41_31480, A0A0M8QEP9), proC (HDA41_004605, A0A7W9H7C1)
  L-proline + NAD(+) = (S)-1-pyrroline-5-carboxylate + NADH + 2 H(+) [RHEA:14105]
  L-proline + NADP(+) = (S)-1-pyrroline-5-carboxylate + NADPH + 2 H(+) [RHEA:14109]

Not placed at a step:
Other members. Genes: rocD (ADK41_18230, A0A0M8QKR7), HDA41_001143 (A0A7W9H0N3)
